Organism: Triticum dicoccoides
Source: MapMan bin assignment (PLAZA 5.0)

Genes assigned to this bin (2):
- LOC119356009 (ankyrin repeat and zinc finger domain-containing protein 1-like)
- TRIDC2BG060460

MapMan bin: Protein biosynthesis > mRNA quality control > NGD No-Go Decay > peptidyl-tRNA hydrolase (VMS1)
Identifier: 17.3.3.3
Parent bin: Protein biosynthesis > mRNA quality control > NGD No-Go Decay
